Pyridoxal 5'-phosphate biosynthesis

Organism: Avena sativa
Source: Plant Reactome R-ASA-1119594; GO: pyridoxal 5'-phosphate biosynthetic process (GO:0042823)

Inferred computationally, by protein orthology, from the curated rice pathway; names of forms and residue numbers follow that pathway's proteins.

Parent pathway: Cofactor biosyntheses

Steps (the source gives no order):

1. 1-deoxy-D-xylulose-5-phosphate synthase
Inputs: D-glyceraldehyde-3-phosphate + PYR
Outputs: 1-deoxy-D-xylulose 5-phosphate + CO2
Compartment: cytosol
Catalyst: 1-deoxy-D-xylulose-5-phosphate synthase, 1-deoxy-D-xylulose-5-phosphate synthase activity (EC 2.2.1.7)
Where:
  D-glyceraldehyde-3-phosphate = glyceraldehyde 3-phosphate
  PYR = pyruvate
  1-deoxy-D-xylulose-5-phosphate synthase = any of Homologues of transketolase (LOC_OS05G33840.1), Homologues of transketolase (LOC_OS07G09190.1)
  Homologues of transketolase (LOC_OS05G33840.1) = any of AVESA.00001b.r3.1Cg0001863, AVESA.00001b.r3.1Dg0001147, AVESA.00001b.r3.1Ag0001147
  Homologues of transketolase (LOC_OS07G09190.1) = any of AVESA.00001b.r3.2Ag0000495, AVESA.00001b.r3.2Cg0000957, AVESA.00001b.r3.2Dg0003103
Leads on, in another pathway, to: 2-C-methyl-D-erythritol-4-phosphate+NADP+->1-deoxy-D-xylulose 5-phosphate+NADPH (in Methylerythritol phosphate pathway)

2. pyridoxal 5'-phosphate synthase
Inputs: PDXP + O2
Outputs: H2O2 + PXLP
Compartment: cytosol
Catalyst: pyridoxal 5'-phosphate synthase, pyridoxamine phosphate oxidase activity (EC 1.4.3.5)
Where:
  PDXP = pyridoxine 5'-phosphate
  PXLP = pyridoxal 5'-phosphate(2-)
  pyridoxal 5'-phosphate synthase = any of Homologues of pyridoxamine 5'-phosphate oxidase family protein (LOC_OS03G02450.1), Homologues of pyridoxamine 5'-phosphate oxidase family protein (LOC_OS10G23120.1)
  Homologues of pyridoxamine 5'-phosphate oxidase family protein (LOC_OS03G02450.1) = any of AVESA.00001b.r3.4Ag0002614, AVESA.00001b.r3.1Dg0003574, AVESA.00001b.r3.4Cg0000914
  Homologues of pyridoxamine 5'-phosphate oxidase family protein (LOC_OS10G23120.1) = any of AVESA.00001b.r3.7Cg0003062, AVESA.00001b.r3.4Dg0000797, AVESA.00001b.r3.4Ag0000453

Members (12): AVESA.00001b.r3.1Ag0001147, AVESA.00001b.r3.1Cg0001863, AVESA.00001b.r3.1Dg0001147, AVESA.00001b.r3.1Dg0003574, AVESA.00001b.r3.2Ag0000495, AVESA.00001b.r3.2Cg0000957, AVESA.00001b.r3.2Dg0003103, AVESA.00001b.r3.4Ag0000453, AVESA.00001b.r3.4Ag0002614, AVESA.00001b.r3.4Cg0000914, AVESA.00001b.r3.4Dg0000797, AVESA.00001b.r3.7Cg0003062